Organism: Spiribacter salinus M19-40, genome GCF_000319575.2 (Gammaproteobacteria); 7 of 9 orthologous groups of one pathway present.

- FolE, GTP cyclohydrolase I (COG0302; EC 3.5.4.16): SPISAL_RS08170 (WP_016354002.1, 184 aa)
- NIF3, GTP cyclohydrolase II (COG0327; EC 3.5.4.16): SPISAL_RS07025 (WP_016353785.1, 252 aa)
- FolB, Dihydroneopterin aldolase (COG1539; EC 4.1.2.25): SPISAL_RS00560 (WP_016352520.1, 120 aa), SPISAL_RS08175 (WP_016354003.1, 128 aa)
- FolK, 7,8-dihydro-6-hydroxymethylpterin-pyrophosphokinase (COG0801; EC 2.7.6.3): SPISAL_RS00565 (WP_016352521.1, 170 aa), SPISAL_RS02665 (WP_016352935.1, 159 aa)
- FolP, Dihydropteroate synthase (COG0294; EC 2.5.1.15): SPISAL_RS03120 (WP_041389171.1, 280 aa)
- FolC, Folylpolyglutamate synthase/Dihydrofolate synthase (COG0285; EC 6.3.2.12;EC 6.3.2.17): SPISAL_RS06535 (WP_016353689.1, 449 aa)
- FolA, Dihydrofolate reductase (COG0262; EC 1.5.1.3): SPISAL_RS08375 (WP_016354043.1, 170 aa)
Not found in this genome: FolE2 (COG1469), PhoA (COG1785)

Pathway or system: Folate biosynthesis.
